A KEGG organism pathway
Organism: Globicephala melas (long-finned pilot whale) (Eukaryotes > Animals > Mammals > Artiodactyla)
Projected from a reference pathway through KEGG orthologs, so not all of it need apply to this organism.

## Interactions and regulation (reference wiring, genes placed by orthology)
C2 activates C3.
C3 activates C3AR1.
C3AR1 indirectly activates NFKB1/RELA.
NFKB1/RELA has lost its interaction with NFKBIA.
NFKB1/RELA induces expression of TNF, IL1B, IL6, IL12A/IL12B and CXCL8.
115849415 [C4] activates C3.
C5 activates C5AR1.
C5AR1 indirectly activates NFKB1/RELA.
CD14 activates TLR4.
TLR4 activates the complex of MYD88 + TIRAP.
Ethanol indirectly activates IL17A.
IL17A activates the complex of IL17RA + IL17RC.
The complex of IL17RA + IL17RC indirectly activates NFKBIA.
The complex of LY96 + TLR4 activates TICAM1.
TICAM1 activates the complex of TRAF3 + TRAF6.
MYD88 activates the complex of IRAK1 + IRAK4.
The complex of IRAK1 + IRAK4 activates TRAF6.
TRAF6 activates the complex of MAP3K7 + TAB1 + TAB2.
The complex of MAP3K7 + TAB1 + TAB2 activates CHUK/IKBKB/IKBKG by phosphorylation.
CHUK/IKBKB/IKBKG phosphorylates NFKBIA.
TRAF3 activates the complex of TBK1 + IKBKE.
The complex of TBK1 + IKBKE activates IRF3 by phosphorylation.
IRF3 induces expression of 115839003 [IFNA]/132597485 [IFNA]/132597487 [IFNA] and IFNB1.
FASLG activates FAS.
FAS activates FADD.
FADD activates CASP8.
CASP8 activates CASP3.
TNF activates TNFRSF1A.
TNFRSF1A activates the complex of FADD + TRADD and the complex of RIPK1 + TRADD.
TNFRSF1A indirectly activates SREBF1.
The complex of FADD + TRADD activates CASP8.
The complex of RIPK1 + TRADD activates the complex of MAP3K7 + TAB3 + TAB2.
The complex of MAP3K7 + TAB3 + TAB2 activates CHUK/IKBKB/IKBKG by phosphorylation.
SREBF1 indirectly activates SREBF1.
SREBF1 induces expression of FASN, ACACA, SCD/SCD5 and LPIN2/LPIN3/LPIN1.
TRA2A/TRA2B activates LPIN2/LPIN3/LPIN1.
LPIN2/LPIN3/LPIN1 activates the complex of PPARA + PPARGC1A.
LPIN2/LPIN3/LPIN1 inhibits SREBF1.
The complex of PPARA + PPARGC1A induces expression of CPT1A, ACADVL, ACADM, ACOX1/ACOX3 and FABP1.
ADIPOQ activates ADIPOR2/ADIPOR1.
ADIPOR2/ADIPOR1 indirectly activates Calcium cation.
Calcium cation activates CAMKK2.
CAMKK2 activates PRKAA2 group (PRKAA2, PRKAA1, PRKAB1, PRKAB2, PRKAG1, PRKAG3, PRKAG2) by phosphorylation.
PRKAA2 group activates PPARGC1A and MLYCD by phosphorylation.
PRKAA2 group inhibits ACACB and ACACA by phosphorylation.
PRKAA2 group activates NAD+.
PRKAA2 group indirectly inhibits SREBF1.
Ethanol indirectly inhibits ADIPOR2/ADIPOR1 and PRKAA2 group.
Ethanol activates NOX4.
NOX4 activates Reactive oxygen species.
Reactive oxygen species inhibits AKT3/AKT2/AKT1.
Reactive oxygen species activates MAP3K5, MAP2K3/MAP2K6 and MAP3K14.
MAP3K5 activates MAP2K4/MAP2K7.
MAP2K4/MAP2K7 activates MAPK9/MAPK10/MAPK8 by phosphorylation.
AKT3/AKT2/AKT1 activates CTNNB1 by phosphorylation.
AKT3/AKT2/AKT1 inhibits GSK3B by phosphorylation.
GSK3B inhibits CTNNB1 by phosphorylation.
CTNNB1 activates TCF7/TCF7L2/LEF1.
TCF7/TCF7L2/LEF1 induces expression of CCND1.
MAP2K3/MAP2K6 activates MAPK11 group (MAPK11, MAPK12, MAPK13, MAPK14).
MAP3K14 activates CHUK/IKBKB/IKBKG.
NFKBIA has lost its interaction with RELA/NFKB1.
Acetaldehyde indirectly inhibits PRKAA2 group.
Malonyl-CoA inhibits CPT1A/CPT1B/CPT1C.
Reactive oxygen species indirectly inhibits PRKAA2 group.

## Genes
ALDH2 (115855343): aldehyde dehydrogenase (NAD+) [K00128; EC 1.2.1.3]
ALDH3A2 (115855776): aldehyde dehydrogenase (NAD+) [K00128; EC 1.2.1.3]
ALDH1B1 (115867880): aldehyde dehydrogenase (NAD+) [K00128; EC 1.2.1.3]
ALDH9A1 (115847961): aldehyde dehydrogenase family 9 member A1 [K00149; EC 1.2.1.47, 1.2.1.3]
ACOX1 (115842643): acyl-CoA oxidase [K00232; EC 1.3.3.6]
ACOX3 (115863705): acyl-CoA oxidase [K00232; EC 1.3.3.6]
ACADM (115858276): acyl-CoA dehydrogenase [K00249; EC 1.3.8.7]
SCD (115857896): stearoyl-CoA desaturase (Delta-9 desaturase) [K00507; EC 1.14.19.1]
SCD5 (115864386): stearoyl-CoA desaturase (Delta-9 desaturase) [K00507; EC 1.14.19.1]
FASN (115845449): fatty acid synthase, animal type [K00665; EC 2.3.1.85]
C2 (115849418): complement component 2 [K01332; EC 3.4.21.43]
MLYCD (115856750): malonyl-CoA decarboxylase [K01578; EC 4.1.1.9]
ACACB (115855400): acetyl-CoA carboxylase / biotin carboxylase 2 [K01946; EC 6.4.1.2, 6.3.4.14, 2.1.3.15]
CTNNB1 (115846904): catenin beta 1 [K02105]
CASP3 (115839337): caspase 3 [K02187; EC 3.4.22.56]
FADD (115840406): FAS-associated death domain protein [K02373]
NFKB1 (115846416): nuclear factor NF-kappa-B p105 subunit [K02580]
TCF7 (115860129): transcription factor 7 [K02620]
RIPK1 (115866217): receptor-interacting serine/threonine-protein kinase 1 [K02861; EC 2.7.11.1]
GSK3B (115853832): glycogen synthase kinase 3 beta [K03083; EC 2.7.11.26]
TNF (115849411): (RefSeq) tumor necrosis factor [K03156]
TNFRSF1A (115841052): tumor necrosis factor receptor superfamily member 1A [K03158]
TRADD (115856958): tumor necrosis factor receptor type 1-associated DEATH domain protein [K03171]
TRAF3 (115867205): TNF receptor-associated factor 3 [K03174]
TRAF6 (115857534): (RefSeq) TNF receptor-associated factor 6 isoform X1 [K03175; EC 2.3.2.27]
115849415: complement component 4 [K03989]
C3 (115865106): (RefSeq) complement C3 [K03990]
C5 (115854525): complement component 5 [K03994]
C3AR1 (115840997): C3a anaphylatoxin chemotactic receptor [K04009]
C5AR1 (115862243): C5a anaphylatoxin chemotactic receptor 1 [K04010]
FASLG (115863129): tumor necrosis factor ligand superfamily member 6 [K04389]
FAS (115857754): tumor necrosis factor receptor superfamily member 6 [K04390]
CD14 (115860034): monocyte differentiation antigen CD14 [K04391]
CASP8 (115852188): caspase 8 [K04398; EC 3.4.22.61]
TAB1 (115852779): TAK1-binding protein 1 [K04403]
TAB2 (115851342): TAK1-binding protein 2 [K04404]
MAP3K5 (115851408): mitogen-activated protein kinase kinase kinase 5 [K04426; EC 2.7.11.25]
MAP3K7 (115854857): mitogen-activated protein kinase kinase kinase 7 [K04427; EC 2.7.11.25]
MAP2K4 (115855808): mitogen-activated protein kinase kinase 4 [K04430; EC 2.7.12.2]
MAP2K7 (115865138): mitogen-activated protein kinase kinase 7 [K04431; EC 2.7.12.2]
MAP2K3 (115855723): mitogen-activated protein kinase kinase 3 [K04432; EC 2.7.12.2]
MAP2K6 (115842766): mitogen-activated protein kinase kinase 6 [K04433; EC 2.7.12.2]
MAPK9 (115846189): mitogen-activated protein kinase 8/9/10 (c-Jun N-terminal kinase) [K04440; EC 2.7.11.24]
MAPK10 (115847309): mitogen-activated protein kinase 8/9/10 (c-Jun N-terminal kinase) [K04440; EC 2.7.11.24]
MAPK8 (115847633): mitogen-activated protein kinase 8/9/10 (c-Jun N-terminal kinase) [K04440; EC 2.7.11.24]
MAPK11 (115852631): p38 MAP kinase [K04441; EC 2.7.11.24]
MAPK12 (115852632): p38 MAP kinase [K04441; EC 2.7.11.24]
MAPK13 (115860778): p38 MAP kinase [K04441; EC 2.7.11.24]
MAPK14 (115860779): p38 MAP kinase [K04441; EC 2.7.11.24]
AKT3 (115859512): RAC serine/threonine-protein kinase [K04456; EC 2.7.11.1]
AKT2 (115862431): RAC serine/threonine-protein kinase [K04456; EC 2.7.11.1]
AKT1 (115867161): RAC serine/threonine-protein kinase [K04456; EC 2.7.11.1]
MAP3K14 (115848310): mitogen-activated protein kinase kinase kinase 14 [K04466; EC 2.7.11.25]
CHUK (115857890): inhibitor of nuclear factor kappa-B kinase subunit alpha [K04467; EC 2.7.11.10]
TCF7L2 (115844969): transcription factor 7-like 2 [K04491]
LEF1 (115857233): lymphoid enhancer-binding factor 1 [K04492]
CCND1 (115840411): G1/S-specific cyclin-D1 [K04503]
IL1B (115842455): (RefSeq) interleukin-1 beta [K04519]
MYD88 (115838903): myeloid differentiation primary response protein MyD88 [K04729]
IRAK1 (115849301): interleukin-1 receptor-associated kinase 1 [K04730; EC 2.7.11.1]
IRAK4 (115841424): interleukin-1 receptor-associated kinase 4 [K04733; EC 2.7.11.1]
NFKBIA (115852219): (RefSeq) NF-kappa-B inhibitor alpha [K04734]
RELA (115840531): transcription factor p65 [K04735]
IL17RA (115841108): interleukin 17 receptor A [K05164]
IL17RC (115844047): interleukin 17 receptor C [K05166]
LBP (115839243): lipopolysaccharide-binding protein [K05399]
LY96 (115854922): lymphocyte antigen 96 [K05400]
TIRAP (115844095): toll-interleukin 1 receptor (TIR) domain-containing adaptor protein [K05403]
IL6 (115853602): interleukin 6 [K05405]
IL12A (115844883): (RefSeq) interleukin-12 subunit alpha [K05406]
TBK1 (115858506): (RefSeq) serine/threonine-protein kinase TBK1 [K05410; EC 2.7.11.10]
IRF3 (115849073): (RefSeq) interferon regulatory factor 3 isoform X1 [K05411]
115839003: interferon alpha-1 [K05414]
132597485: interferon alpha-4-like [K05414]
132597487: interferon alpha-1-like [K05414]
IFNB1 (115844022): interferon beta [K05415]
IL12B (115844291): (RefSeq) interleukin-12 subunit beta [K05425]
IL17A (115860844): interleukin 17A [K05489]
TICAM1 (115865059): toll-like receptor adapter molecule 1 [K05842]
SREBF1 (115855744): (RefSeq) sterol regulatory element-binding protein 1 isoform X1 [K07197]
PRKAA2 (115860465): (RefSeq) 5'-AMP-activated protein kinase catalytic subunit alpha-2 isoform X1 [K07198; EC 2.7.11.31]
PRKAA1 (115866503): (RefSeq) 5'-AMP-activated protein kinase catalytic subunit alpha-1 isoform X1 [K07198; EC 2.7.11.31]
PRKAB1 (115855290): 5'-AMP-activated protein kinase, regulatory beta subunit [K07199]
PRKAB2 (115859849): 5'-AMP-activated protein kinase, regulatory beta subunit [K07199]
PRKAG1 (115841370): 5'-AMP-activated protein kinase, regulatory gamma subunit [K07200]
PRKAG3 (115846487): 5'-AMP-activated protein kinase, regulatory gamma subunit [K07200]
PRKAG2 (115851873): 5'-AMP-activated protein kinase, regulatory gamma subunit [K07200]
FOXO1 (115866686): forkhead box protein O1 [K07201]
PPARGC1A (115839931): alpha peroxisome proliferator-activated receptor gamma coactivator 1-alpha [K07202]
IKBKB (115840814): inhibitor of nuclear factor kappa-B kinase subunit beta [K07209; EC 2.7.11.10]
IKBKG (115850280): inhibitor of nuclear factor kappa-B kinase subunit gamma [K07210]
IKBKE (115861762): inhibitor of nuclear factor kappa-B kinase subunit epsilon [K07211; EC 2.7.11.10]
PPARA (115852663): peroxisome proliferator-activated receptor alpha [K07294]
ADIPOQ (115855711): adiponectin [K07296]
ADIPOR2 (115841099): adiponectin receptor [K07297]
ADIPOR1 (115845978): adiponectin receptor [K07297]
CAMKK2 (115855259): calcium/calmodulin-dependent protein kinase kinase 2 [K07359; EC 2.7.11.17]
CYP2E1 (115839785): cytochrome P450 family 2 subfamily E1 [K07415; EC 1.14.14.-]
FABP1 (115842551): fatty acid-binding protein 1, liver [K08750]
CPT1A (115840424): carnitine O-palmitoyltransferase 1, liver isoform [K08765; EC 2.3.1.21]
FOXO3 (115866953): forkhead box protein O3 [K09408]
ACADVL (115856129): very long chain acyl-CoA dehydrogenase [K09479; EC 1.3.8.9]
CXCL8 (115864315): (RefSeq) interleukin-8 [K10030]
TLR4 (115854536): (RefSeq) toll-like receptor 4 isoform X1 [K10160]
ACACA (115866383): acetyl-CoA carboxylase / biotin carboxylase 1 [K11262; EC 6.4.1.2, 6.3.4.14, 2.1.3.15]
TAB3 (115846021): TAK1-binding protein 3 [K12793]
TRA2A (115853590): transformer-2 protein [K12897]
TRA2B (115855806): transformer-2 protein [K12897]
ADH1C (115858062): alcohol dehydrogenase 1/7 [K13951; EC 1.1.1.1]
115858157: alcohol dehydrogenase 4 [K13980; EC 1.1.1.1]
ALDH7A1 (115860192): aldehyde dehydrogenase family 7 member A1 [K14085; EC 1.2.1.31, 1.2.1.8, 1.2.1.3]
LPIN2 (115842077): phosphatidate phosphatase LPIN [K15728; EC 3.1.3.4]
LPIN3 (115845502): phosphatidate phosphatase LPIN [K15728; EC 3.1.3.4]
LPIN1 (115846113): phosphatidate phosphatase LPIN [K15728; EC 3.1.3.4]
CPT1B (115852607): carnitine O-palmitoyltransferase 1, muscle isoform [K19523; EC 2.3.1.21]
CPT1C (115849042): carnitine O-palmitoyltransferase 1, brain isoform [K19524; EC 2.3.1.21]
NOX4 (115841681): NADPH oxidase 4 [K21423; EC 1.6.3.-]

Name of this pathway: Alcoholic liver disease - Globicephala melas (long-finned pilot whale)
KEGG pathway gmf04936
Class: Human Diseases > Endocrine and metabolic disease
